A KEGG organism pathway
Organism: Muntiacus reevesi (Reeves' muntjac) (Eukaryotes > Animals > Mammals > Artiodactyla)
Genes are placed on KEGG's reference pathway by orthology. The organism may not use every step.

Interactions and regulation (reference wiring, genes placed by orthology)
  HTT has lost its interaction with REST/136152661 [REST].
  The complex of REST/136152661 [REST] + RCOR1 + SIN3A + HDAC2/HDAC1 represses expression of BDNF.
  HTT has lost its interaction with the complex of CLTA group (CLTA, CLTB, CLTC, 136158905 [CLTA]) + AP2A1 group (AP2A1, AP2A2, AP2B1, AP2M1, AP2S1) + HIP1.
  HTT activates MAPK10/MAPK9/MAPK8.
  MAPK10/MAPK9/MAPK8 inhibits KIF5B group (KIF5B, KIF5C, KIF5A, KLC1, KLC4, KLC3, KLC2) by phosphorylation.
  HTT has lost its interaction with HIP1.
  The complex of HIP1 + IFT57 + CASP8 activates CASP3.
  The complex of CREB1 group (CREB1, CREB3, CREB3L4, CREB3L3, CREB3L2, CREB3L1, CREB5) + HTT + TAF4/TAF4B has lost its interaction with PPARGC1A.
  PPARGC1A has lost its interaction with TFAM, NRF1, SOD1, SOD2 and GPX8 group (GPX8, GPX6, GPX7, GPX3, GPX1, GPX2).
  HTT inhibits STX1A.
  STX1A inhibits CACNA1B.
  The complex of HTT + TP53 induces expression of BAX and BBC3.
  L-Glutamate activates GRM5, GRIN1/GRIN2B and GRIA1 group (GRIA1, GRIA2, GRIA3, GRIA4).
  GRM5 activates 136148660 [GNAQ].
  136148660 [GNAQ] activates PLCB1 group (PLCB1, PLCB4, PLCB3, PLCB2).
  PLCB1 group activates D-myo-Inositol 1,4,5-trisphosphate.
  D-myo-Inositol 1,4,5-trisphosphate activates ITPR1.
  DLG4 activates GRIN1/GRIN2B.
  Calcium cation activates TGM2.
  HTT activates ITPR1.
  HTT inhibits SDHA group (SDHA, SDHB, SDHC, SDHD) and UQCRFS1 group (UQCRFS1, CYTB, CYC1, UQCRC1, UQCRC2, UQCRH, UQCRQ, UQCR10, UQCR11, 136170731 [QCR7]).
  HTT indirectly inhibits KCNJ10.
  The complex of ERN1 + TRAF2 activates MAP3K5.
  MAP3K5 activates MAP2K7.
  MAP2K7 activates MAPK10/MAPK9/MAPK8 by phosphorylation.
  HTT activates MAP3K10.
  HTT inhibits the complex of PSMA6 group (PSMA6, PSMA2, PSMA4, PSMA7, PSMA8, PSMA5, PSMA1, PSMA3, PSMB6, PSMB7, PSMB3, PSMB2, PSMB5, PSMB1, PSMB4) + PSMC2 group (PSMC2, PSMC1, PSMC4, PSMC6, PSMC3, PSMC5, PSMD2, PSMD1, PSMD3, PSMD9, PSMD12, PSMD11, PSMD6, PSMD7, PSMD13, PSMD4, PSMD14, PSMD8, ADRM1, SEM1).
  MAP3K10 activates MAP2K7 by phosphorylation.
  APAF1 activates CASP9.
  CASP9 activates CASP3.
  MTOR inhibits the complex of ULK1/ULK2 + ATG13 + RB1CC1 + ATG101 by phosphorylation.
  HTT inhibits BECN1/BECN2.
  ATG2B/ATG2A binds WIPI1/WIPI2.
  RB1CC1 activates the complex of BECN1/BECN2 + PIK3R4 + NRBF2 + PIK3C3 + ATG14 by phosphorylation.
  The complex of BECN1/BECN2 + PIK3R4 + NRBF2 + PIK3C3 + ATG14 activates 1-Phosphatidyl-1D-myo-inositol 3-phosphate.
  1-Phosphatidyl-1D-myo-inositol 3-phosphate activates WIPI1/WIPI2.

Genes
  SDHA (136146646): succinate dehydrogenase (ubiquinone) flavoprotein subunit [K00234; EC 1.3.5.1]
  SDHB (136164637): succinate dehydrogenase (ubiquinone) iron-sulfur subunit [K00235; EC 1.3.5.1]
  SDHC (136176570): succinate dehydrogenase (ubiquinone) cytochrome b560 subunit [K00236]
  SDHD (136174568): succinate dehydrogenase (ubiquinone) membrane anchor subunit [K00237]
  UQCRFS1 (136160821): ubiquinol-cytochrome c reductase iron-sulfur subunit [K00411; EC 7.1.1.8]
  CYTB (805182): ubiquinol-cytochrome c reductase cytochrome b subunit [K00412]
  CYC1 (136144843): ubiquinol-cytochrome c reductase cytochrome c1 subunit [K00413]
  UQCRC1 (136166858): ubiquinol-cytochrome c reductase core subunit 1 [K00414]
  UQCRC2 (136160592): ubiquinol-cytochrome c reductase core subunit 2 [K00415]
  UQCRH (136152488): ubiquinol-cytochrome c reductase subunit 6 [K00416]
  136170731: cytochrome b-c1 complex subunit 7 [K00417]
  UQCRQ (136156105): ubiquinol-cytochrome c reductase subunit 8 [K00418]
  UQCR10 (136145734): ubiquinol-cytochrome c reductase subunit 9 [K00419]
  UQCR11 (136156090): ubiquinol-cytochrome c reductase subunit 10 [K00420]
  GPX8 (136146644): glutathione peroxidase [K00432; EC 1.11.1.9]
  GPX6 (136151118): glutathione peroxidase [K00432; EC 1.11.1.9]
  GPX7 (136151712): glutathione peroxidase [K00432; EC 1.11.1.9]
  GPX3 (136156295): glutathione peroxidase [K00432; EC 1.11.1.9]
  GPX1 (136167826): glutathione peroxidase [K00432; EC 1.11.1.9]
  GPX2 (136172149): glutathione peroxidase [K00432; EC 1.11.1.9]
  PIK3C3 (136166258): phosphatidylinositol 3-kinase [K00914; EC 2.7.1.137]
  APAF1 (136169534): apoptotic protease-activating factor [K02084]
  ATP8 (805174): F-type H+-transporting ATPase subunit 8 [K02125]
  ATP6 (805175): F-type H+-transporting ATPase subunit a [K02126]
  ATP5PB (136147623): F-type H+-transporting ATPase subunit b [K02127]
  ATP5MC1 (136149980): F-type H+-transporting ATPase subunit c [K02128]
  ATP5MC3 (136165396): F-type H+-transporting ATPase subunit c [K02128]
  ATP5MC2 (136167081): F-type H+-transporting ATPase subunit c [K02128]
  ATP5PF (136152264): F-type H+-transporting ATPase subunit 6 [K02131]
  ATP5F1A (136166443): F-type H+-transporting ATPase subunit alpha [K02132]
  ATP5F1B (136167319): F-type H+-transporting ATPase subunit beta [K02133; EC 7.1.2.2]
  ATP5F1D (136156077): F-type H+-transporting ATPase subunit delta [K02134]
  ATP5F1E (136159452): F-type H+-transporting ATPase subunit epsilon [K02135]
  ATP5F1C (136159131): F-type H+-transporting ATPase subunit gamma [K02136]
  ATP5PO (136152423): F-type H+-transporting ATPase subunit O [K02137]
  ATP5PD (136149803): F-type H+-transporting ATPase subunit d [K02138]
  BAX (136158867): apoptosis regulator BAX [K02159]
  CASP3 (136176683): caspase 3 [K02187; EC 3.4.22.56]
  COX1 (805183): cytochrome c oxidase subunit 1 [K02256; EC 7.1.1.9]
  COX3 (805176): cytochrome c oxidase subunit 3 [K02262]
  COX4I2 (136159494): cytochrome c oxidase subunit 4 [K02263]
  COX4I1 (136160898): cytochrome c oxidase subunit 4 [K02263]
  COX5A (136147228): cytochrome c oxidase subunit 5a [K02264]
  136149579: cytochrome c oxidase subunit 5b [K02265]
  COX5B (136164587): cytochrome c oxidase subunit 5b [K02265]
  COX6A1 (136146129): cytochrome c oxidase subunit 6a [K02266]
  136149523: cytochrome c oxidase subunit 6a [K02266]
  COX6A2 (136160707): cytochrome c oxidase subunit 6a [K02266]
  COX6B1 (136161278): cytochrome c oxidase subunit 6b [K02267]
  COX6B2 (136161746): cytochrome c oxidase subunit 6b [K02267]
  COX6C (136144996): cytochrome c oxidase subunit 6c [K02268]
  COX7A2 (136150682): cytochrome c oxidase subunit 7a [K02270]
  COX7A1 (136161265): cytochrome c oxidase subunit 7a [K02270]
  COX7A2L (136164438): cytochrome c oxidase subunit 7a [K02270]
  COX7B2 (136148074): cytochrome c oxidase subunit 7b [K02271]
  COX7B (136154113): cytochrome c oxidase subunit 7b [K02271]
  136162852: cytochrome c oxidase subunit 7c [K02272]
  COX7C (136168907): cytochrome c oxidase subunit 7c [K02272]
  COX8A (136168828): cytochrome c oxidase subunit 8 [K02273]
  PSMA1 (136174477): (RefSeq) proteasome subunit alpha type-1 [K02725; EC 3.4.25.1]
  PSMA2 (136170814): 20S proteasome subunit alpha 2 [K02726; EC 3.4.25.1]
  PSMA3 (136172246): 20S proteasome subunit alpha 7 [K02727; EC 3.4.25.1]
  PSMA4 (136147527): 20S proteasome subunit alpha 3 [K02728; EC 3.4.25.1]
  PSMA5 (136148039): 20S proteasome subunit alpha 5 [K02729; EC 3.4.25.1]
  PSMA6 (136147248): 20S proteasome subunit alpha 1 [K02730; EC 3.4.25.1]
  PSMA7 (136159443): 20S proteasome subunit alpha 4 [K02731; EC 3.4.25.1]
  PSMA8 (136167640): 20S proteasome subunit alpha 4 [K02731; EC 3.4.25.1]
  PSMB1 (136165058): 20S proteasome subunit beta 6 [K02732; EC 3.4.25.1]
  PSMB2 (136154325): 20S proteasome subunit beta 4 [K02734; EC 3.4.25.1]
  PSMB3 (136149988): 20S proteasome subunit beta 3 [K02735; EC 3.4.25.1]
  PSMB4 (136162073): 20S proteasome subunit beta 7 [K02736; EC 3.4.25.1]
  PSMB5 (136171564): 20S proteasome subunit beta 5 [K02737; EC 3.4.25.1]
  PSMB6 (136149891): 20S proteasome subunit beta 1 [K02738; EC 3.4.25.1]
  PSMB7 (136163792): 20S proteasome subunit beta 2 [K02739; EC 3.4.25.1]
  POLR2A (136149131): DNA-directed RNA polymerase II subunit RPB1 [K03006; EC 2.7.7.6]
  POLR2L (136169870): DNA-directed RNA polymerases I, II, and III subunit RPABC5 [K03007]
  POLR2J (136160782): DNA-directed RNA polymerase II subunit RPB11 [K03008]
  POLR2K (136144839): DNA-directed RNA polymerases I, II, and III subunit RPABC4 [K03009]
  POLR2B (136153032): DNA-directed RNA polymerase II subunit RPB2 [K03010; EC 2.7.7.6]
  POLR2C (136161013): DNA-directed RNA polymerase II subunit RPB3 [K03011]
  POLR2D (136165493): DNA-directed RNA polymerase II subunit RPB4 [K03012]
  POLR2E (136156069): DNA-directed RNA polymerases I, II, and III subunit RPABC1 [K03013]
  POLR2F (136173871): DNA-directed RNA polymerases I, II, and III subunit RPABC2 [K03014]
  POLR2G (136169645): DNA-directed RNA polymerase II subunit RPB7 [K03015]
  POLR2H (136173005): DNA-directed RNA polymerases I, II, and III subunit RPABC3 [K03016]
  POLR2I (136161269): DNA-directed RNA polymerase II subunit RPB9 [K03017]
  PSMD2 (136173342): 26S proteasome regulatory subunit N1 [K03028]
  PSMD4 (136145777): 26S proteasome regulatory subunit N10 [K03029]
  PSMD14 (136165336): 26S proteasome regulatory subunit N11 [K03030]
  PSMD8 (136161298): 26S proteasome regulatory subunit N12 [K03031]
  PSMD1 (136164842): 26S proteasome regulatory subunit N2 [K03032]
  PSMD3 (136149375): 26S proteasome regulatory subunit N3 [K03033]
  PSMD12 (136148985): 26S proteasome regulatory subunit N5 [K03035]
  PSMD11 (136149448): 26S proteasome regulatory subunit N6 [K03036]
  PSMD6 (136166706): 26S proteasome regulatory subunit N7 [K03037]
  PSMD7 (136161132): 26S proteasome regulatory subunit N8 [K03038]
  PSMD13 (136169900): 26S proteasome regulatory subunit N9 [K03039]
  PSMC2 (136170635): 26S proteasome regulatory subunit T1 [K03061]
  PSMC1 (136171514): 26S proteasome regulatory subunit T2 [K03062]
  PSMC4 (136161332): 26S proteasome regulatory subunit T3 [K03063]
  PSMC6 (136171557): 26S proteasome regulatory subunit T4 [K03064]
  PSMC3 (136174951): 26S proteasome regulatory subunit T5 [K03065]
  PSMC5 (136149229): 26S proteasome regulatory subunit T6 [K03066]
  TBP (136165057): transcription initiation factor TFIID TATA-box-binding protein [K03120]
  TBPL1 (136165222): transcription initiation factor TFIID TATA-box-binding protein [K03120]
  TBPL2 (136172333): transcription initiation factor TFIID TATA-box-binding protein [K03120]
  TAF4 (136159445): transcription initiation factor TFIID subunit 4 [K03129]
  TAF4B (136167638): transcription initiation factor TFIID subunit 4 [K03129]
  TRAF2 (136163605): TNF receptor-associated factor 2 [K03173; EC 2.3.2.27]
  ND1 (805171): NADH-ubiquinone oxidoreductase chain 1 [K03878; EC 7.1.1.2]
  ND3 (805177): NADH-ubiquinone oxidoreductase chain 3 [K03880; EC 7.1.1.2]
  ND4 (805179): NADH-ubiquinone oxidoreductase chain 4 [K03881; EC 7.1.1.2]
  ND4L (805178): NADH-ubiquinone oxidoreductase chain 4L [K03882; EC 7.1.1.2]
  ND5 (805180): NADH-ubiquinone oxidoreductase chain 5 [K03883; EC 7.1.1.2]
  ND6 (805181): NADH-ubiquinone oxidoreductase chain 6 [K03884; EC 7.1.1.2]
  NDUFS1 (136164969): NADH dehydrogenase (ubiquinone) Fe-S protein 1 [K03934; EC 7.1.1.2]
  NDUFS2 (136176589): NADH dehydrogenase (ubiquinone) Fe-S protein 2 [K03935; EC 7.1.1.2]
  NDUFS3 (136176049): NADH dehydrogenase (ubiquinone) Fe-S protein 3 [K03936; EC 7.1.1.2]
  NDUFS4 (136146377): NADH dehydrogenase (ubiquinone) Fe-S protein 4 [K03937]
  NDUFS5 (136153846): NADH dehydrogenase (ubiquinone) Fe-S protein 5 [K03938]
  NDUFS6 (136146561): NADH dehydrogenase (ubiquinone) Fe-S protein 6 [K03939]
  NDUFS7 (136156081): NADH dehydrogenase (ubiquinone) Fe-S protein 7 [K03940; EC 7.1.1.2]
  NDUFS8 (136169808): NADH dehydrogenase (ubiquinone) Fe-S protein 8 [K03941; EC 7.1.1.2]
  NDUFV1 (136169803): NADH dehydrogenase (ubiquinone) flavoprotein 1 [K03942; EC 7.1.1.2]
  NDUFV2 (136166405): NADH dehydrogenase (ubiquinone) flavoprotein 2 [K03943; EC 7.1.1.2]
  NDUFV3 (136173219): NADH dehydrogenase (ubiquinone) flavoprotein 3 [K03944]
  NDUFA1 (136153672): NADH dehydrogenase (ubiquinone) 1 alpha subcomplex subunit 1 [K03945]
  136167645: NADH dehydrogenase (ubiquinone) 1 alpha subcomplex subunit 1 [K03945]
  NDUFA2 (136156193): NADH dehydrogenase (ubiquinone) 1 alpha subcomplex subunit 2 [K03946]
  NDUFA3 (136161775): NADH dehydrogenase (ubiquinone) 1 alpha subcomplex subunit 3 [K03947]
  COXFA4L2 (136167300): NADH dehydrogenase (ubiquinone) 1 alpha subcomplex subunit 4 [K03948]
  COXFA4 (136170873): NADH dehydrogenase (ubiquinone) 1 alpha subcomplex subunit 4 [K03948]
  NDUFA5 (136170584): NADH dehydrogenase (ubiquinone) 1 alpha subcomplex subunit 5 [K03949]
  NDUFA6 (136174697): NADH dehydrogenase (ubiquinone) 1 alpha subcomplex subunit 6 [K03950]
  NDUFA7 (136155785): NADH dehydrogenase (ubiquinone) 1 alpha subcomplex subunit 7 [K03951]
  NDUFA8 (136163809): NADH dehydrogenase (ubiquinone) 1 alpha subcomplex subunit 8 [K03952]
  NDUFA9 (136173161): NADH dehydrogenase (ubiquinone) 1 alpha subcomplex subunit 9 [K03953]
  NDUFA10 (136155449): NADH dehydrogenase (ubiquinone) 1 alpha subcomplex subunit 10 [K03954]
  NDUFAB1 (136158519): NADH dehydrogenase (ubiquinone) 1 alpha/beta subcomplex 1, acyl-carrier protein [K03955]
  NDUFA11 (136166757): NADH dehydrogenase (ubiquinone) 1 alpha subcomplex subunit 11 [K03956]
  NDUFB1 (136147519): NADH dehydrogenase (ubiquinone) 1 beta subcomplex subunit 1 [K03957]
  NDUFB2 (136170753): NADH dehydrogenase (ubiquinone) 1 beta subcomplex subunit 2 [K03958]
  NDUFB3 (136165004): NADH dehydrogenase (ubiquinone) 1 beta subcomplex subunit 3 [K03959]
  NDUFB4 (136173537): NADH dehydrogenase (ubiquinone) 1 beta subcomplex subunit 4 [K03960]
  NDUFB5 (136173527): NADH dehydrogenase (ubiquinone) 1 beta subcomplex subunit 5 [K03961]
  NDUFB6 (136148762): NADH dehydrogenase (ubiquinone) 1 beta subcomplex subunit 6 [K03962]
  NDUFB7 (136155634): NADH dehydrogenase (ubiquinone) 1 beta subcomplex subunit 7 [K03963]
  NDUFB8 (136160055): NADH dehydrogenase (ubiquinone) 1 beta subcomplex subunit 8 [K03964]
  NDUFB9 (136145215): NADH dehydrogenase (ubiquinone) 1 beta subcomplex subunit 9 [K03965]
  NDUFB10 (136160423): NADH dehydrogenase (ubiquinone) 1 beta subcomplex subunit 10 [K03966]
  NDUFC1 (136146117): NADH dehydrogenase (ubiquinone) 1 subunit C1 [K03967]
  NDUFC2 (136169307): NADH dehydrogenase (ubiquinone) 1 subunit C2 [K03968]
  BDNF (136175018): brain-derived neurotrophic factor [K04355]
  CASP8 (136164999): caspase 8 [K04398; EC 3.4.22.61]
  CASP9 (136168501): caspase 9 [K04399; EC 3.4.22.62]
  MAP3K10 (136161333): mitogen-activated protein kinase kinase kinase 10 [K04418; EC 2.7.11.25]
  MAP3K5 (136165208): mitogen-activated protein kinase kinase kinase 5 [K04426; EC 2.7.11.25]
  MAP2K7 (136155778): mitogen-activated protein kinase kinase 7 [K04431; EC 2.7.12.2]
  MAPK10 (136152807): mitogen-activated protein kinase 8/9/10 (c-Jun N-terminal kinase) [K04440; EC 2.7.11.24]
  MAPK9 (136155485): mitogen-activated protein kinase 8/9/10 (c-Jun N-terminal kinase) [K04440; EC 2.7.11.24]
  MAPK8 (136159918): mitogen-activated protein kinase 8/9/10 (c-Jun N-terminal kinase) [K04440; EC 2.7.11.24]
  TP53 (136149830): tumor protein p53 [K04451]
  CREBBP (136160489): E1A/CREB-binding protein [K04498; EC 2.3.1.48]
  EP300 (136174402): E1A/CREB-binding protein [K04498; EC 2.3.1.48]
  HTT (136152955): huntingtin [K04533]
  HIP1 (136160766): huntingtin interacting protein 1 [K04559]
  STX1A (136160752): syntaxin 1A [K04560]
  SOD2 (136165098): superoxide dismutase, Fe-Mn family [K04564; EC 1.15.1.1]
  SOD1 (136152468): superoxide dismutase, Cu-Zn family [K04565; EC 1.15.1.1]
  GRM5 (136168834): metabotropic glutamate receptor 5 [K04604]
  136148660: guanine nucleotide-binding protein G(q) subunit alpha [K04634]
  IFT57 (136152428): intraflagellar transport protein 57 [K04638]
  CLTA (136148297): (RefSeq) clathrin light chain A isoform X1 [K04644]
  136158905: clathrin light chain A-like [K04644]
  CLTB (136155969): clathrin light chain B [K04645]
  CLTC (136150313): (RefSeq) clathrin heavy chain 1 isoform X1 [K04646]
  HAP1 (136149376): huntingtin-associated protein 1 [K04647]
  DCTN1 (136164521): dynactin 1 [K04648]
  SP1 (136167091): transcription factor Sp1 [K04684]
  CACNA1B (136155205): voltage-dependent calcium channel N type alpha-1B [K04849]
  ITPR1 (136166665): inositol 1,4,5-triphosphate receptor type 1 [K04958]
  KCNJ10 (136176930): potassium inwardly-rectifying channel subfamily J member 10 [K05003]
  GRIA1 (136156304): glutamate receptor 1 [K05197]
  GRIA2 (136145608): glutamate receptor 2 [K05198]
  GRIA3 (136153341): glutamate receptor 3 [K05199]
  GRIA4 (136174161): glutamate receptor 4 [K05200]
  GRIN1 (136162617): glutamate receptor ionotropic, NMDA 1 [K05208]
  GRIN2B (136159674): glutamate receptor ionotropic, NMDA 2B [K05210]
  SLC1A2 (136174123): solute carrier family 1 (glial high affinity glutamate transporter), member 2 [K05613]
  SLC1A3 (136146571): (RefSeq) excitatory amino acid transporter 1 isoform X1 [K05614]
  TGM2 (136159586): transglutaminase 2 [K05625; EC 2.3.2.13]
  PLCB1 (136159066): phosphatidylinositol phospholipase C, beta [K05858; EC 3.1.4.11]
  PLCB4 (136159067): phosphatidylinositol phospholipase C, beta [K05858; EC 3.1.4.11]
  PLCB3 (136169686): phosphatidylinositol phospholipase C, beta [K05858; EC 3.1.4.11]
  PLCB2 (136171707): phosphatidylinositol phospholipase C, beta [K05858; EC 3.1.4.11]
  VDAC1 (136156112): voltage-dependent anion channel protein 1 [K05862]
  SLC25A31 (136145960): solute carrier family 25 (mitochondrial adenine nucleotide translocator), member 4/5/6/31 [K05863]
  SLC25A5 (136153416): solute carrier family 25 (mitochondrial adenine nucleotide translocator), member 4/5/6/31 [K05863]
  SLC25A6 (136153901): solute carrier family 25 (mitochondrial adenine nucleotide translocator), member 4/5/6/31 [K05863]
  SLC25A4 (136176663): solute carrier family 25 (mitochondrial adenine nucleotide translocator), member 4/5/6/31 [K05863]
  CREB1 (136164963): cyclic AMP-responsive element-binding protein 1 [K05870]
  HDAC2 (136150652): histone deacetylase 1/2 [K06067; EC 3.5.1.98]
  HDAC1 (136164809): histone deacetylase 1/2 [K06067; EC 3.5.1.98]
  ADRM1 (136159438): 26S proteasome regulatory subunit N13 [K06691]
  PSMD9 (136145973): 26S proteasome regulatory subunit N4 [K06693]
  PPARGC1A (136147941): alpha peroxisome proliferator-activated receptor gamma coactivator 1-alpha [K07202]
  MTOR (136168380): serine/threonine-protein kinase mTOR [K07203; EC 2.7.11.1]
  136145967: tubulin alpha-3 chain [K07374]
  TUBAL3 (136157845): (RefSeq) tubulin alpha chain-like 3 [K07374]
  136163205: tubulin alpha-1D chain [K07374]
  136164894: tubulin alpha-4A chain [K07374]
  136167160: tubulin alpha-1A chain [K07374]
  136167161: tubulin alpha-1C chain-like isoform X1 [K07374]
  136167162: tubulin alpha-1C chain isoform X1 [K07374]
  136167164: tubulin alpha-1B chain [K07374]
  136173682: tubulin alpha-8 chain isoform X1 [K07374]
  TUBB2B (136151400): (RefSeq) tubulin beta-2B chain [K07375]
  TUBB (136151868): (RefSeq) tubulin beta chain [K07375]
  TUBB2A (136151902): (RefSeq) tubulin beta-2A chain [K07375]
  TUBB4A (136155800): (RefSeq) tubulin beta-4A chain [K07375]
  TUBB1 (136157166): (RefSeq) tubulin beta-1 chain [K07375]
  136157441: tubulin beta-3 chain [K07375]
  TUBB4B (136163585): (RefSeq) tubulin beta-4B chain [K07375]
  136164548: tubulin beta-4B chain-like isoform X1 [K07375]
  TUBB6 (136166422): (RefSeq) tubulin beta-6 chain [K07375]
  ULK2 (136150338): serine/threonine-protein kinase ULK2 [K08269; EC 2.7.11.1]
  ATG13 (136174147): autophagy-related protein 13 [K08331]
  PIK3R4 (136173216): phosphoinositide-3-kinase, regulatory subunit 4 [K08333; EC 2.7.11.1]
  BECN1 (136149328): beclin [K08334]
  BECN2 (136169906): beclin [K08334]
  PPARG (136167869): peroxisome proliferator-activated receptor gamma [K08530]
  UCP1 (136145812): solute carrier family 25 (mitochondrial uncoupling protein), member 7 [K08769]
  ERN1 (136149591): serine/threonine-protein kinase/endoribonuclease IRE1 [K08852; EC 2.7.11.1, 3.1.26.-]
  CREB5 (136170738): cyclic AMP-responsive element-binding protein 5 [K09047]
  CREB3 (136148690): cyclic AMP-responsive element-binding protein 3 [K09048]
  CREB3L4 (136161469): cyclic AMP-responsive element-binding protein 3 [K09048]
  CREB3L3 (136166842): cyclic AMP-responsive element-binding protein 3 [K09048]
  CREB3L2 (136170685): cyclic AMP-responsive element-binding protein 3 [K09048]
  CREB3L1 (136174151): cyclic AMP-responsive element-binding protein 3 [K09048]
  REST (136152639): RE1-silencing transcription factor [K09222]
  136152661: RE1-silencing transcription factor [K09222]
  PPIF (136158126): peptidyl-prolyl isomerase F (cyclophilin D) [K09565; EC 5.2.1.8]
  BBC3 (136158839): Bcl-2-binding component 3 [K10132]
  KIF5B (136159231): (RefSeq) kinesin-1 heavy chain isoform X1 [K10396; EC 5.6.1.3]
  KIF5C (136165297): (RefSeq) kinesin heavy chain [K10396; EC 5.6.1.3]
  KIF5A (136166161): (RefSeq) kinesin heavy chain isoform X1 [K10396; EC 5.6.1.3]
  KLC1 (136146913): kinesin light chain [K10407]
  KLC4 (136151687): kinesin light chain [K10407]
  KLC3 (136161453): kinesin light chain [K10407]
  KLC2 (136169760): kinesin light chain [K10407]
  DNAH10 (136146064): dynein axonemal heavy chain [K10408]
  DNAH5 (136146624): dynein axonemal heavy chain [K10408]
  DNAH9 (136148877): dynein axonemal heavy chain [K10408]
  DNAH2 (136149570): dynein axonemal heavy chain [K10408]
  DNAH17 (136149768): dynein axonemal heavy chain [K10408]
  DNAH8 (136151272): dynein axonemal heavy chain [K10408]
  DNAH3 (136160589): dynein axonemal heavy chain [K10408]
  DNAH6 (136162839): dynein axonemal heavy chain [K10408]
  DNAH7 (136163266): dynein axonemal heavy chain [K10408]
  DNAH12 (136167790): dynein axonemal heavy chain [K10408]
  DNAH1 (136167803): dynein axonemal heavy chain [K10408]
  136168992: dynein axonemal heavy chain [K10408]
  DNAH14 (136169348): dynein axonemal heavy chain [K10408]
  DNAH11 (136170545): dynein axonemal heavy chain [K10408]
  DNAI1 (136176883): dynein axonemal intermediate chain 1 [K10409]
  DNAL1 (136171815): dynein axonemal light chain 1 [K10411]
  DNAL4 (136160318): dynein axonemal light chain 4 [K10412]
  DCTN2 (136167289): dynactin 2 [K10424]
  DCTN3 (136176796): dynactin 3 [K10425]
  DCTN4 (136156288): dynactin 4 [K10426]
  DCTN5 (136160611): dynactin 5 [K10427]
  DCTN6 (136176558): dynactin 6 [K10428]
  SEM1 (136171002): 26 proteasome complex subunit DSS1 [K10881]
  DNAI2 (136149906): dynein axonemal intermediate chain 2 [K11143]
  NDUFB11 (136153261): NADH dehydrogenase (ubiquinone) 1 beta subcomplex subunit 11 [K11351]
  136161767: NADH dehydrogenase (ubiquinone) 1 alpha subcomplex subunit 12 [K11352]
  NDUFA12 (136167058): NADH dehydrogenase (ubiquinone) 1 alpha subcomplex subunit 12 [K11352]
  136172672: NADH dehydrogenase (ubiquinone) 1 alpha subcomplex subunit 12 [K11352]
  NDUFA13 (136155528): NADH dehydrogenase (ubiquinone) 1 alpha subcomplex subunit 13 [K11353]
  SIN3A (136147403): paired amphipathic helix protein Sin3a [K11644]
  AP2A1 (136161550): (RefSeq) AP-2 complex subunit alpha-1 isoform X1 [K11824]
  AP2A2 (136169867): (RefSeq) AP-2 complex subunit alpha-2 isoform X1 [K11824]
  AP2B1 (136148966): AP-2 complex subunit beta-1 [K11825]
  AP2M1 (136173391): AP-2 complex subunit mu-1 [K11826]
  AP2S1 (136158836): AP-2 complex subunit sigma-1 [K11827]
  DLG4 (136150047): discs large protein 4 [K11828]
  RCOR1 (136147173): REST corepressor 1 [K11829]
  TFAM (136159940): transcription factor A, mitochondrial [K11830]
  NRF1 (136170590): nuclear respiratory factor 1 [K11831]
  VDAC2 (136159888): voltage-dependent anion channel protein 2 [K15040]
  VDAC3 (136176499): voltage-dependent anion channel protein 3 [K15041]
  ACTR1A (136160086): (RefSeq) alpha-centractin [K16575]
  ACTR1B (136164585): (RefSeq) beta-centractin isoform X1 [K16575]
  ACTR10 (136171676): actin-related protein 10 [K16576]
  RB1CC1 (136145204): RB1-inducible coiled-coil protein 1 [K17589]
  ATG14 (136172099): beclin 1-associated autophagy-related key regulator [K17889]
  ATG2B (136146906): autophagy-related protein 2 [K17906]
  ATG2A (136169705): autophagy-related protein 2 [K17906]
  WIPI1 (136149985): autophagy-related protein 18 [K17908]
  WIPI2 (136160278): autophagy-related protein 18 [K17908]
  ATG101 (136167110): autophagy-related protein 101 [K19730]
  NRBF2 (136159796): nuclear receptor-binding factor 2 [K21246]
  ULK1 (136145620): serine/threonine-protein kinase ULK1 [K21357; EC 2.7.11.1]

This pathway is Huntington disease - Muntiacus reevesi (Reeves' muntjac).
KEGG pathway mree05016
Class: Human Diseases > Neurodegenerative disease
